# Glyoxylate and dicarboxylate metabolism - Microbulbifer harenosus CGMCC 1.13584
KEGG pathway mhau00630
Organism: Microbulbifer harenosus CGMCC 1.13584
Genes are placed on KEGG's reference pathway by orthology. The organism may not use every step.
Only part of this genome's gene assignments is listed here.
Class: Metabolism > Carbohydrate metabolism

Reactions:
* Glycine => Ammonia. Glycine + Tetrahydrofolate + NAD+ <=> 5,10-Methylenetetrahydrofolate + Ammonia + CO2 + NADH + H+ (R01221, EC 1.4.1.27). Catalysed by dihydrolipoyl dehydrogenase: lpdA (ACONUD_09065); glycine cleavage system T protein (aminomethyltransferase): gcvT (ACONUD_13020).
* Citrate <=> cis-Aconitate. Citrate <=> cis-Aconitate + H2O (R01325, EC 4.2.1.3). Catalysed by aconitate hydratase 2 / 2-methylisocitrate dehydratase: acnB (ACONUD_04010).
* cis-Aconitate <=> Isocitrate. Isocitrate <=> cis-Aconitate + H2O (R01900, EC 4.2.1.3). Catalysed by aconitate hydratase 2 / 2-methylisocitrate dehydratase: acnB.
* Acetate => Acetyl-CoA. ATP + Acetate + CoA <=> AMP + Diphosphate + Acetyl-CoA (R00235, EC 6.2.1.1). Catalysed by acetyl-CoA synthetase: acs (ACONUD_01810), acs (ACONUD_14045).
* N-Formylderivatives => Formate. 10-Formyltetrahydrofolate + H2O <=> Formate + Tetrahydrofolate (R00944, EC 3.5.1.10). Catalysed by formyltetrahydrofolate deformylase: purU (ACONUD_01290).
